Hexose metabolism in Drosophila grimshawi

Class: Carbohydrate metabolism. Proteins placed by automatic annotation (unreviewed entries).

Member: aldose 1-epimerase (EC 5.1.3.3). Genes: Dgri\GH16361 (Dgri_GH16361, B4IYT8), Dgri\GH16364 (Dgri_GH16364, B4IYU1), Dgri\GH15657 (Dgri_GH15657, B4IZS5), Dgri\GH11905 (Dgri_GH11905, B4JLA6)
  alpha-D-glucose = beta-D-glucose [RHEA:10264]
  alpha-D-galactose = beta-D-galactose [RHEA:28675]
Member: hexokinase (EC 2.7.1.1); glucokinase (EC 2.7.1.2). Genes: Dgri\GH19418 (Dgri_GH19418, B4JG57)
  D-glucose + ATP = D-glucose 6-phosphate + ADP + H(+) [RHEA:17825]
  a D-hexose + ATP = a D-hexose 6-phosphate + ADP + H(+) [RHEA:22740]
  D-fructose + ATP = D-fructose 6-phosphate + ADP + H(+) [RHEA:16125]
Member: hexokinase (EC 2.7.1.1); glucokinase (EC 2.7.1.2). Genes: Dgri\GH21465 (Dgri_GH21465, B4J9S7), Dgri\GH19419 (Dgri_GH19419, B4JG58), Dgri\GH12375 (Dgri_GH12375, B4JIX4)
  D-glucose + ATP = D-glucose 6-phosphate + ADP + H(+) [RHEA:17825]
  a D-hexose + ATP = a D-hexose 6-phosphate + ADP + H(+) [RHEA:22740]
  D-fructose + ATP = D-fructose 6-phosphate + ADP + H(+) [RHEA:16125]
  D-mannose + ATP = D-mannose 6-phosphate + ADP + H(+) [RHEA:11028]
